Organism: Algoriphagus antarcticus. Proteins placed by automatic annotation (unreviewed entries).

Sub-pathway: D-glyceraldehyde 3-phosphate and glycerone phosphate from D-glucose
Step 2 of 4: glucose-6-phosphate isomerase (EC 5.3.1.9). Genes: pgi (C8N25_1302, A0A3E0DBT7)
  alpha-D-glucose 6-phosphate = beta-D-fructose 6-phosphate [RHEA:11816]
Step 3 of 4: 6-phosphofructokinase (EC 2.7.1.11). Genes: pfkA (C8N25_12472, A0A3E0DH51), pfkA (C8N25_107118, A0A3E0DZ99)
  beta-D-fructose 6-phosphate + ATP = beta-D-fructose 1,6-bisphosphate + ADP + H(+) [RHEA:16109]
Step 4 of 4: fructose-bisphosphate aldolase (EC 4.1.2.13). Genes: C8N25_107120 (A0A3E0DWP2)
  beta-D-fructose 1,6-bisphosphate = D-glyceraldehyde 3-phosphate + dihydroxyacetone phosphate [RHEA:14729]

Sub-pathway: D-glyceraldehyde 3-phosphate from glycerone phosphate
Step 1 of 1: triose-phosphate isomerase (EC 5.3.1.1). Genes: tpiA (C8N25_12952, A0A3E0DEU7)
  D-glyceraldehyde 3-phosphate = dihydroxyacetone phosphate [RHEA:18585]

Sub-pathway: pyruvate from D-glyceraldehyde 3-phosphate
Step 2 of 5: phosphoglycerate kinase (EC 2.7.2.3). Genes: pgk (C8N25_106100, A0A3E0DXA6)
  (2R)-3-phosphoglycerate + ATP = (2R)-3-phospho-glyceroyl phosphate + ADP [RHEA:14801]
Step 3 of 5: phosphoglycerate mutase (2,3-diphosphoglycerate-dependent) (EC 5.4.2.11); phosphoglycerate mutase (2,3-diphosphoglycerate-independent) (EC 5.4.2.12). Genes: gpmI (C8N25_1118, A0A3E0DUA8)
  (2R)-2-phosphoglycerate = (2R)-3-phosphoglycerate [RHEA:15901]
Step 4 of 5: phosphopyruvate hydratase (EC 4.2.1.11). Genes: eno (C8N25_10534, A0A3E0E1X3)
  (2R)-2-phosphoglycerate = phosphoenolpyruvate + H2O [RHEA:10164]
Step 5 of 5: pyruvate kinase (EC 2.7.1.40). Genes: C8N25_12464 (A0A3E0DIK2)
  pyruvate + ATP = phosphoenolpyruvate + ADP + H(+) [RHEA:18157]

Not placed at a step:
Other members. Genes: C8N25_12916 (A0A3E0DGZ7)

Pathway: glycolysis (carbohydrate degradation) in Algoriphagus antarcticus.
